Malonyl-CoA biosynthesis in Filobacillus milosensis

Class: Lipid metabolism. Proteins placed by automatic annotation (unreviewed entries).

Sub-pathway: malonyl-CoA from acetyl-CoA
Step 1 of 1: biotin carboxylase (EC 6.3.4.14). Genes: accC (E3U55_03235, A0A4Y8IT09)
  N(6)-biotinyl-L-lysyl-[protein] + hydrogencarbonate + ATP = N(6)-carboxybiotinyl-L-lysyl-[protein] + ADP + phosphate + H(+) [RHEA:13501]
Step 1 of 1: acetyl-CoA carboxytransferase (EC 2.1.3.15). Genes: accA (E3U55_16375, A0A4Y8IE78), accD (E3U55_01160, A0A4Y8IT01), accA (E3U55_01155, A0A4Y8IV32)
  N(6)-carboxybiotinyl-L-lysyl-[protein] + acetyl-CoA = N(6)-biotinyl-L-lysyl-[protein] + malonyl-CoA [RHEA:54728]
